AGORA2 Ochrobactrum anthropi FRAF13: Nucleotide interconversion
Organism: Ochrobactrum anthropi FRAF13
41 reactions and 25 genes.
Reactions are grouped by the subsystem they have in other AGORA2 strains.

1. Adenylate Kinase (ADK1), EC 2.7.4.3
   AMP + ATP ⇌ 2 ADP  (cytoplasm)
   Genes: Ochrobactrum_anthropi_FRAF13__.RAST.CDS.2071

2. adenylate kinase (Inorganic triphosphate) (ADK2), EC 2.7.4.3
   AMP + triphosphate(5-) ⇌ ADP + Diphosphate  (cytoplasm)
   Genes: Ochrobactrum_anthropi_FRAF13__.RAST.CDS.2071

3. ADPribose Diphosphatase (ADPRDP), EC 3.6.1.13
   ADPribose + Water → AMP + 2 proton + alpha-D-Ribose 5-phosphate  (cytoplasm)
   Genes: Ochrobactrum_anthropi_FRAF13__.RAST.CDS.1488

4. Adenylosuccinate Synthase (ADSS), EC 6.3.4.4
   L-aspartate + GTP + IMP → N6-(1,2-Dicarboxyethyl)-AMP + GDP + 2 proton + hydrogenphosphate  (cytoplasm)
   Genes: Ochrobactrum_anthropi_FRAF13__.RAST.CDS.4206

5. AMP nucleosidase (AMPN), EC 3.2.2.4
   AMP + Water → Adenine + alpha-D-Ribose 5-phosphate  (cytoplasm)
   Genes: Ochrobactrum_anthropi_FRAF13__.RAST.CDS.3282

6. adenine deaminase (ADD), EC 3.5.4.2
   Adenine + Water + proton → Hypoxanthine + Ammonium  (cytoplasm)
   Genes: Ochrobactrum_anthropi_FRAF13__.RAST.CDS.3139

7. hypoxanthine dehydrogenase (HXAND), EC 1.17.1.4
   Water + Hypoxanthine + Nicotinamide adenine dinucleotide → proton + Nicotinamide adenine dinucleotide - reduced + Xanthine  (cytoplasm)
   Genes: Ochrobactrum_anthropi_FRAF13__.RAST.CDS.747 or Ochrobactrum_anthropi_FRAF13__.RAST.CDS.746 or Ochrobactrum_anthropi_FRAF13__.RAST.CDS.746

8. 3, 5-Bisphosphate Nucleotidase (BPNT), EC 3.1.3.7, 3.1.3.97
   Water + adenosine 3,5-bismonophosphate(4-) → AMP + hydrogenphosphate  (cytoplasm)
   Genes: Ochrobactrum_anthropi_FRAF13__.RAST.CDS.550

9. Cytidylate Kinase (CMP) (CYTK1), EC 2.7.4.14, 2.7.4.25
   ATP + CMP ⇌ ADP + CDP  (cytoplasm)
   Genes: Ochrobactrum_anthropi_FRAF13__.RAST.CDS.363

10. Nucleoside-Diphosphate Kinase (ATP:CDP) (NDPK3), EC 2.7.4.6
   ATP + CDP ⇌ ADP + CTP  (cytoplasm)
   Genes: Ochrobactrum_anthropi_FRAF13__.RAST.CDS.3354

11. dCTP deaminase (DCTPD2), EC 3.5.4.13
   CTP + Water + proton → Ammonium + UTP  (cytoplasm)
   Genes: Ochrobactrum_anthropi_FRAF13__.RAST.CDS.692

12. CTP Synthase (NH3) (CTPS1), EC 6.3.4.2
   ATP + Ammonium + UTP → ADP + CTP + 2 proton + hydrogenphosphate  (cytoplasm)
   Genes: Ochrobactrum_anthropi_FRAF13__.RAST.CDS.2152

13. Nucleoside-Diphosphate Kinase (ATP:UDP) (NDPK2), EC 2.7.4.6
   ATP + UDP ⇌ ADP + UTP  (cytoplasm)
   Genes: Ochrobactrum_anthropi_FRAF13__.RAST.CDS.3354

14. Ribonucleoside-Diphosphate Reductase (CDP) (RNDR3), EC 1.17.4.1
   CDP + Reduced thioredoxin → dCDP + Water + Oxidized thioredoxin  (cytoplasm)
   Genes: Ochrobactrum_anthropi_FRAF13__.RAST.CDS.2630 and Ochrobactrum_anthropi_FRAF13__.RAST.CDS.2628 and Ochrobactrum_anthropi_FRAF13__.RAST.CDS.2629

15. Cytidylate Kinase (dCMP) (CYTK2), EC 2.7.4.13, 2.7.4.14, 2.7.4.25
   ATP + dCMP ⇌ ADP + dCDP  (cytoplasm)
   Genes: Ochrobactrum_anthropi_FRAF13__.RAST.CDS.363

16. Nucleoside-Diphosphate Kinase (ATP:dCDP) (NDPK7), EC 2.7.4.6
   ATP + dCDP ⇌ ADP + dCTP  (cytoplasm)
   Genes: Ochrobactrum_anthropi_FRAF13__.RAST.CDS.3354

17. dCTP deaminase (DCTPD), EC 3.5.4.13
   dCTP + Water + proton → dUTP + Ammonium  (cytoplasm)
   Genes: Ochrobactrum_anthropi_FRAF13__.RAST.CDS.692

18. Nucleoside-Diphosphate Kinase (ATP:dUDP) (NDPK6), EC 2.7.4.6
   ATP + dUDP ⇌ ADP + dUTP  (cytoplasm)
   Genes: Ochrobactrum_anthropi_FRAF13__.RAST.CDS.3354

19. Deoxyguanylate Kinase (dGMP:ATP) (DGK1), EC 2.7.4.12, 2.7.4.13, 2.7.4.8
   ATP + dGMP ⇌ ADP + dGDP  (cytoplasm)
   Genes: Ochrobactrum_anthropi_FRAF13__.RAST.CDS.880 or Ochrobactrum_anthropi_FRAF13__.RAST.CDS.2291

20. Nucleoside-Diphosphate Kinase (ATP:dGDP) (NDPK5), EC 2.7.4.6
   ATP + dGDP ⇌ ADP + dGTP  (cytoplasm)
   Genes: Ochrobactrum_anthropi_FRAF13__.RAST.CDS.3354

21. Guanylate Kinase (GMP:ATP) (GK1), EC 2.7.4.8
   ATP + GMP ⇌ ADP + GDP  (cytoplasm)
   Genes: Ochrobactrum_anthropi_FRAF13__.RAST.CDS.880 or Ochrobactrum_anthropi_FRAF13__.RAST.CDS.2291

22. Guanosine ribohydrolase (GNNUC), EC 3.2.2.1
   Guanosine + Water → Guanine + D-ribose  (cytoplasm)
   Genes: Ochrobactrum_anthropi_FRAF13__.RAST.CDS.3596 or Ochrobactrum_anthropi_FRAF13__.RAST.CDS.1497

23. IMP Dehydrogenase (IMPD), EC 1.1.1.205
   Water + IMP + Nicotinamide adenine dinucleotide → proton + Nicotinamide adenine dinucleotide - reduced + Xanthosine 5-phosphate  (cytoplasm)
   Genes: Ochrobactrum_anthropi_FRAF13__.RAST.CDS.2528

24. Inosine hydrolase (INSH), EC 3.2.2.8
   Water + Inosine → Hypoxanthine + D-ribose  (cytoplasm)
   Genes: Ochrobactrum_anthropi_FRAF13__.RAST.CDS.3596 or Ochrobactrum_anthropi_FRAF13__.RAST.CDS.1497

25. Nucleoside-Diphosphate Kinase (ATP:GDP) (NDPK1), EC 2.7.4.6
   ATP + GDP ⇌ ADP + GTP  (cytoplasm)
   Genes: Ochrobactrum_anthropi_FRAF13__.RAST.CDS.3354

26. guanosine-3,5-bis(diphosphate) 3-diphosphatase (PPGPPDP), EC 3.1.7.2
   Water + Guanosine 3,5-bis(diphosphate) → GDP + Diphosphate  (cytoplasm)
   Genes: Ochrobactrum_anthropi_FRAF13__.RAST.CDS.3309

27. Ribonucleoside-Diphosphate Reductase (ADP) (RNDR1), EC 1.17.4.1
   ADP + Reduced thioredoxin → dADP + Water + Oxidized thioredoxin  (cytoplasm)
   Genes: Ochrobactrum_anthropi_FRAF13__.RAST.CDS.2628 and Ochrobactrum_anthropi_FRAF13__.RAST.CDS.2629 and Ochrobactrum_anthropi_FRAF13__.RAST.CDS.2630

28. guanylate kinase (GMPdATP) (GK2), EC 2.7.4.8
   dATP + GMP ⇌ dADP + GDP  (cytoplasm)
   Genes: Ochrobactrum_anthropi_FRAF13__.RAST.CDS.2291 or Ochrobactrum_anthropi_FRAF13__.RAST.CDS.880

29. Nucleoside-Diphosphate Kinase (ATP:dADP) (NDPK8), EC 2.7.4.6
   ATP + dADP ⇌ ADP + dATP  (cytoplasm)
   Genes: Ochrobactrum_anthropi_FRAF13__.RAST.CDS.3354

30. ATP:AMP Phosphotransferase Ec:2.7.4.11 (r0345)
   ATP + dAMP(2-) ⇌ ADP + dADP  (cytoplasm)
   Genes: Ochrobactrum_anthropi_FRAF13__.RAST.CDS.2071

31. Ribonucleoside-Diphosphate Reductase (GDP) (RNDR2), EC 1.17.4.1
   GDP + Reduced thioredoxin → dGDP + Water + Oxidized thioredoxin  (cytoplasm)
   Genes: Ochrobactrum_anthropi_FRAF13__.RAST.CDS.2628 and Ochrobactrum_anthropi_FRAF13__.RAST.CDS.2629 and Ochrobactrum_anthropi_FRAF13__.RAST.CDS.2630

32. Ribonucleoside-Diphosphate Reductase (UDP) (RNDR4), EC 1.17.4.1
   Reduced thioredoxin + UDP → dUDP + Water + Oxidized thioredoxin  (cytoplasm)
   Genes: Ochrobactrum_anthropi_FRAF13__.RAST.CDS.2628 and Ochrobactrum_anthropi_FRAF13__.RAST.CDS.2629 and Ochrobactrum_anthropi_FRAF13__.RAST.CDS.2630

33. Sulfate Adenylyltransferase (SADT), EC 2.7.7.4
   ATP + proton + sulfate → 5-adenylyl sulfate(2-) + Diphosphate  (cytoplasm)
   Genes: Ochrobactrum_anthropi_FRAF13__.RAST.CDS.548 or Ochrobactrum_anthropi_FRAF13__.RAST.CDS.549

34. Adenylyl-Sulfate Kinase (ADSK), EC 2.7.1.25
   5-adenylyl sulfate(2-) + ATP → ADP + proton + Phosphoadenosine phosphosulfate  (cytoplasm)
   Genes: Ochrobactrum_anthropi_FRAF13__.RAST.CDS.549

35. Thymidylate Synthase (TMDS), EC 2.1.1.45
   dUMP + 5,10-Methylenetetrahydrofolate → 7,8-Dihydrofolate + dTMP  (cytoplasm)
   Genes: Ochrobactrum_anthropi_FRAF13__.RAST.CDS.1885

36. DTMP Kinase (DTMPK), EC 2.7.4.12, 2.7.4.13, 2.7.4.9
   ATP + dTMP → ADP + dTDP  (cytoplasm)
   Genes: Ochrobactrum_anthropi_FRAF13__.RAST.CDS.2178

37. Nucleoside-Diphosphate Kinase (ATP:dTDP) (NDPK4), EC 2.7.4.6
   ATP + dTDP ⇌ ADP + dTTP  (cytoplasm)
   Genes: Ochrobactrum_anthropi_FRAF13__.RAST.CDS.3354

38. UMP Kinase (UMPK), EC 2.7.4.14, 2.7.4.22, 2.7.4.4
   ATP + UMP ⇌ ADP + UDP  (cytoplasm)

39. Xanthosine hydrolase (XTSNH), EC 3.2.2.8
   Water + xanthosine → D-ribose + Xanthine  (cytoplasm)
   Genes: Ochrobactrum_anthropi_FRAF13__.RAST.CDS.3596 or Ochrobactrum_anthropi_FRAF13__.RAST.CDS.1497

40. ITPcytidine 5-phosphotransferase (CYTDK3), EC 2.7.4.14
   Cytidine + ITP(3-) → CMP + proton + IDP(3-)  (cytoplasm)
   Genes: Ochrobactrum_anthropi_FRAF13__.RAST.CDS.363

41. Nucleoside-Diphosphate Kinase (ATP:IDP) (NDPK9), EC 2.7.4.6
   ATP + IDP(3-) ⇌ ADP + ITP(3-)  (cytoplasm)
   Genes: Ochrobactrum_anthropi_FRAF13__.RAST.CDS.3354